754.3 (emmamglass/Bacterial_Pathogens_GENRE_Database): Biotin metabolism
Organism: Pasteurella dagmatis
7 reactions and 10 genes.
The model file names no subsystems; reactions are grouped by the subsystem or pathway that their identifiers have in BiGG, VMH, KEGG or MetaCyc, so a group may be only a fragment of its pathway.
The model names genes by KEGG entries, such as cbn:CbC4_0593. These are probably homologs, not this organism's own genes.

reaction | equation | compartment | EC | gene rule | PMID
Pimelyl-[Acyl-Carrier Protein] Methyl Ester Hydrolase | O-[S-(6-methoxycarbonylhexanoyl)pantetheine-4'-phosphoryl]-L-serine(1-) residue + H2O <-> 7-Hydroxy-7-oxoheptanoyl-[acyl-carrier protein] + Methanol | cytosol | 3.1.1.85 | pdag:4362423_00060 | -
S-Adenosyl-L-Methionine:Malonyl-Coa O-Methyltransferase | S-Adenosyl-L-methionine + Malonyl-CoA <-> Malonyl-CoA methyl ester + S-Adenosyl-homocysteine | cytosol | 2.1.1.197 | cbn:CbC4_0593 or xom:XOO2838 or pdag:4362423_00061 | -
Biotin:CoA ligase (AMP-forming) | BIOT + ATP -> Biotinyl-5-AMP + PPi | cytosol | 6.2.1.11, 6.3.4.10, 6.3.4.11 | pdag:4362423_00277 | -
Biotinyl-5'-AMP:apo-[carboxylase] ligase (AMP-forming) | Apo-[carboxylase] + Biotinyl-5-AMP <-> AMP + 2 H+ + Holo-[carboxylase] | cytosol | 6.3.4.10, 6.3.4.11, 6.3.4.15 | pdag:4362423_00277 | -
6-Carboxyhexanoyl-Coa:L-Alanine C-Carboxyhexanoyltransferase (Decarboxylating) | Pimeloyl-CoA + L-Alanine + H+ <-> 8-Amino-7-oxononanoate + CoA + CO2 | cytosol | 2.3.1.47 | pdag:4362423_00059 | -
7,8-diaminonanoate transaminase | 8-Amino-7-oxononanoate + S-Adenosyl-L-methionine <-> S-Adenosyl-4-methylthio-2-oxobutanoate + 7-8-Diaminononanoate | cytosol | 2.6.1.62 | pdag:4362423_00058 | -
7,8-Diaminononanoate:carbon-dioxide cyclo-ligase | 7-8-Diaminononanoate + ATP + CO2 -> Dethiobiotin + ADP + Phosphate + 3 H+ | cytosol | 6.3.3.3 | sgl:SG1466 or pdag:4362423_00062 or pdag:4362423_00778 | -